A KEGG organism pathway
Organism: Kushneria phosphatilytica (Prokaryotes > Bacteria > other Gammaproteobacteria > Kushneria)
The steps and any description are KEGG's general ones. This genome's genes are matched to them by orthology.

## Genes
- FY550_02310: peptidyl-prolyl cis-trans isomerase [K03767; EC 5.2.1.8]

Name of this pathway: Viral life cycle - HIV-1 - Kushneria phosphatilytica
KEGG pathway kuy03250
Class: Genetic Information Processing > Information processing in viruses
